Pathway: beta-Lactam resistance - Paracoccus contaminans
KEGG pathway pcon01501
Organism: Paracoccus contaminans (Prokaryotes > Bacteria > Alphaproteobacteria > Paracoccus)
Genes are placed on KEGG's reference pathway by orthology. The organism may not use every step.
Class: Human Diseases > Drug resistance: antimicrobial

Interactions and regulation (reference wiring, genes placed by orthology)
  Key: -> activation, -| inhibition, => induced expression, =| repressed expression, --- binding, -+- dissociation, ..> indirect effect, -/- lost interaction, ... state change.
  B0A89_05005 [ompU] -> beta-Lactam antibiotics
  beta-Lactam antibiotics -| B0A89_01835 [mrcA]; B0A89_02275 [ftsI]; the complex of B0A89_05980 [acrB]/B0A89_06445 [acrB] + B0A89_03625 [tolC]/B0A89_08845 [oprM]

Genes
  B0A89_05005: hypothetical protein [K08720]
  B0A89_11665: beta-N-acetylhexosaminidase [K01207; EC 3.2.1.52]
  B0A89_05980: hydrophobe/amphiphile efflux-1 family RND transporter [K18138]
  B0A89_06445: hydrophobe/amphiphile efflux-1 family RND transporter [K18138]
  B0A89_08845: hypothetical protein [K18139]
  B0A89_08855: hypothetical protein [K18143; EC 2.7.13.3]
  B0A89_03625: transporter [K12340]
  B0A89_01835: penicillin-binding protein [K05366; EC 2.4.99.28, 3.4.16.4]
  B0A89_02275: cell division protein FtsI [K03587; EC 3.4.16.4]
